Organism: Mus musculus (translated from human by orthology)

Regulation collected from pathway and interaction resources:
- Ar (Androgen receptor) regulates transcription of [this gene product] [HTRIdb; PMID 20610535]
- Binding partners, no direction known: Traf2 [HPRD, HuRI, SPIKE; PMID 16189514]

Target: Trpt1
Identifier: Q8K3A2
Protein name: tRNA 2'-phosphotransferase 1